Lipid metabolism > fatty acid biosynthesis > endoplasmic reticulum-localized fatty acid elongase (FAE) system > fatty acid elongation complex > condensing enzyme activities
Davidia involucrata, MapMan bin assignment (PLAZA 5.0)

Identifier: 5.1.6.1.4
Parent bin: Lipid metabolism > fatty acid biosynthesis > endoplasmic reticulum-localized fatty acid elongase (FAE) system > fatty acid elongation complex
Child terms with annotated genes: Lipid metabolism > fatty acid biosynthesis > endoplasmic reticulum-localized fatty acid elongase (FAE) system > fatty acid elongation complex > condensing enzyme activities > 3-ketoacyl-CoA synthase (KCS) (27); Lipid metabolism > fatty acid biosynthesis > endoplasmic reticulum-localized fatty acid elongase (FAE) system > fatty acid elongation complex > condensing enzyme activities > condensing enzyme (ELO) (1)

Lipid metabolism > fatty acid biosynthesis > endoplasmic reticulum-localized fatty acid elongase (FAE) system > fatty acid elongation complex > condensing enzyme activities > 3-ketoacyl-CoA synthase (KCS) (27):
- Dinv32638
- Dinv34253
- Dinv30822
- Dinv15485
- Dinv36579
- Dinv12629
- Dinv39427
- Dinv34559
- Dinv31640
- Dinv26283
- Dinv11602
- Dinv30188
- Dinv27613
- Dinv07296
- Dinv02469
- Dinv34830
- Dinv28518
- Dinv36089
- Dinv21090
- Dinv24286
- Dinv25947
- Dinv21089
- Dinv40936
- Dinv42059
- Dinv33939
- Dinv32858
- Dinv44605

Lipid metabolism > fatty acid biosynthesis > endoplasmic reticulum-localized fatty acid elongase (FAE) system > fatty acid elongation complex > condensing enzyme activities > condensing enzyme (ELO) (1):
Dinv36040
